Drug metabolism - other enzymes in unclassified Lachnoclostridium (metagenomic species pangenome msp_0559)
Subsystem of Gut microbiome atlas model msp_0559, a genome-scale metabolic model of unclassified Lachnoclostridium (metagenomic species pangenome msp_0559). It holds 10 reactions.
The model file names no subsystems; reactions are grouped by the subsystem or pathway that their identifiers have in BiGG, VMH, KEGG or MetaCyc, so a group may be only a fragment of its pathway.

- NH3 + Doxifluridine -> H2O + H+ + 5'-Deoxy-5-fluorocytidine in the cytosol. 5'-deoxy-5-fluorocytidine aminohydrolase (EC 3.5.4.5), no gene assigned.
- Ribose 1-phosphate + 5-FU <-> Phosphate + H+ + 5-Fluorouridine in the cytosol. 5-fluorouridine:phosphate alpha-D-ribosyltransferase (EC 2.4.2.3), no gene assigned.
- ATP + 5-Fluorouridine <-> ADP + 5-Fluorouridine monophosphate in the cytosol. ATP:5-fluorouridine 5'-phosphotransferase (EC 2.7.1.48), no gene assigned.
- PRPP + 5-FU -> PPi + 5-Fluorouridine monophosphate in the cytosol. 5-fluorouridine monophosphate:diphosphate (EC 2.4.2.10), no gene assigned.
- PRPP + Mercaptopurine <-> PPi + 6-Thioinosine 5'-monophosphate in the cytosol. 6-thioinosine 5'-monophosphate:diphosphate (EC 2.4.2.8), no gene assigned.
- H2O + NAD + 6-Thioinosine 5'-monophosphate <-> NADH + H+ + 6-Thioxanthine 5'-monophosphate in the cytosol. 6-thioinosine 5'-monophosphate:NAD+ oxidoreductase (EC 1.1.1.205), no gene assigned.
- PRPP + 6-Methylmercaptopurine -> PPi + 6-Methylthioinosine-5'-monophosphate in the cytosol. 6-methylthiopurine 5'-monophosphate ribonucleotide:diphosphate (EC 2.4.2.8), no gene assigned.
- PRPP + Thioguanine <-> PPi + 6-Thioguanosine monophosphate in the cytosol. 6-thioguanosine monophosphate:diphosphate (EC 2.4.2.8), no gene assigned.
- PPi + AMP + L-Glutamate + H+ + 6-Thioguanosine monophosphate -> H2O + ATP + L-Glutamine + 6-Thioxanthine 5'-monophosphate in the cytosol. 6-thioxanthine 5'-monophosphate:L-glutamine amido-ligase (EC 6.3.5.2), no gene assigned.
- H2O + SN-38G -> Glucuronate + SN-38 in the cytosol. SN38 glucuronide glucuronosohydrolase (EC 3.2.1.31), no gene assigned.